Valine, leucine and isoleucine degradation - Mycolicibacterium wolinskyi str. Jessa 2025
KEGG pathway mwj00280
Organism: Mycolicibacterium wolinskyi str. Jessa 2025
The steps and any description are KEGG's general ones. This genome's genes are matched to them by orthology.
Only part of this genome's gene assignments is listed here.
Class: Metabolism > Amino acid metabolism

## Reactions
4-Methyl-2-oxopentanoate + Thiamin diphosphate => 3-Methyl-1-hydroxybutyl-ThPP. 4-Methyl-2-oxopentanoate + Thiamin diphosphate <=> 3-Methyl-1-hydroxybutyl-ThPP + CO2 (R07601, EC 1.2.4.4). Catalysed by 2-oxoisovalerate dehydrogenase E1 component subunit alpha: pdhA (ACOI2T_11665).
3-Methyl-1-hydroxybutyl-ThPP + Enzyme N6-(lipoyl)lysine <=> [Dihydrolipoyllysine-residue (2-methylpropanoyl)transferase] S-(3-methylbutanoyl)dihydrolipoyllysine + Thiamin diphosphate (R07602, EC 1.2.4.4). Catalysed by 2-oxoisovalerate dehydrogenase E1 component subunit alpha: pdhA.
Enzyme N6-(dihydrolipoyl)lysine => Enzyme N6-(lipoyl)lysine. Enzyme N6-(dihydrolipoyl)lysine + NAD+ <=> Enzyme N6-(lipoyl)lysine + NADH + H+ (R07618, EC 1.8.1.4). Catalysed by dihydrolipoyl dehydrogenase: lpdA (ACOI2T_31410).
(R)-Methylmalonyl-CoA <=> Succinyl-CoA (R00833, EC 5.4.99.2). Catalysed by methylmalonyl-CoA mutase: scpA (ACOI2T_18910), mutA (ACOI2T_18915).
3-Methyl-2-oxobutanoic acid + Thiamin diphosphate => 2-Methyl-1-hydroxypropyl-ThPP. 3-Methyl-2-oxobutanoic acid + Thiamin diphosphate <=> 2-Methyl-1-hydroxypropyl-ThPP + CO2 (R07599, EC 1.2.4.4). Catalysed by 2-oxoisovalerate dehydrogenase E1 component subunit alpha: pdhA.
2-Methyl-1-hydroxypropyl-ThPP + Enzyme N6-(lipoyl)lysine <=> [Dihydrolipoyllysine-residue (2-methylpropanoyl)transferase] S-(2-methylpropanoyl)dihydrolipoyllysine + Thiamin diphosphate (R07600, EC 1.2.4.4). Catalysed by 2-oxoisovalerate dehydrogenase E1 component subunit alpha: pdhA.
(S)-3-Methyl-2-oxopentanoic acid + Thiamin diphosphate => 2-Methyl-1-hydroxybutyl-ThPP. (S)-3-Methyl-2-oxopentanoic acid + Thiamin diphosphate <=> 2-Methyl-1-hydroxybutyl-ThPP + CO2 (R07603, EC 1.2.4.4). Catalysed by 2-oxoisovalerate dehydrogenase E1 component subunit alpha: pdhA.
Enzyme N6-(lipoyl)lysine + 2-Methyl-1-hydroxybutyl-ThPP => [Dihydrolipoyllysine-residue (2-methylpropanoyl)transferase] S-(2-methylbutanoyl)dihydrolipoyllysine + Thiamin diphosphate. 2-Methyl-1-hydroxybutyl-ThPP + Enzyme N6-(lipoyl)lysine <=> [Dihydrolipoyllysine-residue (2-methylpropanoyl)transferase] S-(2-methylbutanoyl)dihydrolipoyllysine + Thiamin diphosphate (R07604, EC 1.2.4.4). Catalysed by 2-oxoisovalerate dehydrogenase E1 component subunit alpha: pdhA.
2-Methylbut-2-enoyl-CoA => (2S,3S)-3-Hydroxy-2-methylbutanoyl-CoA. (2S,3S)-3-Hydroxy-2-methylbutanoyl-CoA <=> 2-Methylbut-2-enoyl-CoA + H2O (R04204, EC 4.2.1.17). Catalysed by 3-hydroxyacyl-CoA dehydrogenase / enoyl-CoA hydratase / 3-hydroxybutyryl-CoA epimerase: ACOI2T_05510.
(2S,3S)-3-Hydroxy-2-methylbutanoyl-CoA <=> 2-Methylacetoacetyl-CoA. (2S,3S)-3-Hydroxy-2-methylbutanoyl-CoA + NAD+ <=> 2-Methylacetoacetyl-CoA + NADH + H+ (R04203, EC 1.1.1.35). Catalysed by 3-hydroxyacyl-CoA dehydrogenase / enoyl-CoA hydratase / 3-hydroxybutyryl-CoA epimerase: ACOI2T_05510.
2-Methylprop-2-enoyl-CoA => (S)-3-Hydroxyisobutyryl-CoA. 2-Methylprop-2-enoyl-CoA + H2O <=> (S)-3-Hydroxyisobutyryl-CoA (R04224, EC 4.2.1.17). Catalysed by 3-hydroxyacyl-CoA dehydrogenase / enoyl-CoA hydratase / 3-hydroxybutyryl-CoA epimerase: ACOI2T_05510.
(S)-3-Hydroxyisobutyrate <=> (S)-Methylmalonate semialdehyde. (S)-3-Hydroxyisobutyrate + NAD+ <=> (S)-Methylmalonate semialdehyde + NADH + H+ (R05066, EC 1.1.1.31). Catalysed by 3-hydroxyisobutyrate dehydrogenase: mmsB (ACOI2T_29090).
3-Methylcrotonyl-CoA <=> 3-Hydroxyisovaleryl-CoA. 3-Hydroxyisovaleryl-CoA <=> 3-Methylcrotonyl-CoA + H2O (R04137, EC 4.2.1.17). Catalysed by 3-hydroxyacyl-CoA dehydrogenase / enoyl-CoA hydratase / 3-hydroxybutyryl-CoA epimerase: ACOI2T_05510.
L-3-Aminoisobutanoate <=> (S)-Methylmalonate semialdehyde. L-3-Aminoisobutanoate + 2-Oxoglutarate <=> (S)-Methylmalonate semialdehyde + L-Glutamate (R04188, EC 2.6.1.22). Catalysed by 4-aminobutyrate aminotransferase / (S)-3-amino-2-methylpropionate transaminase / 5-aminovalerate transaminase: gabT (ACOI2T_20445), gabT (ACOI2T_25845), gabT (ACOI2T_33120).
